Polyketide sugar unit biosynthesis - Chitinophaga pollutisoli
KEGG pathway cpol00523
Organism: Chitinophaga pollutisoli (Prokaryotes > Bacteria > Bacteroidota > Chitinophaga)
Genes are placed on KEGG's reference pathway by orthology. The organism may not use every step.
Only part of this genome's gene assignments is listed here.
Class: Metabolism > Metabolism of terpenoids and polyketides

Reactions
dTDP-4-oxo-6-deoxy-D-glucose <=> dTDP-4-dehydro-beta-L-rhamnose (R06514, EC 5.1.3.13). Catalysed by dTDP-4-dehydrorhamnose 3,5-epimerase: rfbC (WJU16_17830).

Modules complete in this genome
dTDP-L-Rha biosynthesis, Glc-1P => dTDP-L-Rha (M00793)
